Polyketide sugar unit biosynthesis - Micromonospora sp. HM134
KEGG pathway mich00523
Organism: Micromonospora sp. HM134 (Prokaryotes > Bacteria > Actinomycetota > Micromonospora)
Genes are placed on KEGG's reference pathway by orthology. The organism may not use every step.
Class: Metabolism > Metabolism of terpenoids and polyketides

## dTDP-L-Rha biosynthesis, Glc-1P => dTDP-L-Rha (module M00793, complete in this genome)
(1) D-Glucose 1-phosphate => dTDP-glucose. dTTP + D-Glucose 1-phosphate <=> Diphosphate + dTDP-glucose (R02328, EC 2.7.7.24). Catalysed by glucose-1-phosphate thymidylyltransferase: rfbA (FJK98_15710), rfbA (FJK98_18905).
(2) dTDP-glucose => dTDP-4-oxo-6-deoxy-D-glucose. dTDP-glucose <=> dTDP-4-oxo-6-deoxy-D-glucose + H2O (R06513, EC 4.2.1.46). Catalysed by dTDP-glucose 4,6-dehydratase: rfbB (FJK98_12215), rfbB (FJK98_18910), FJK98_32510.
(3) dTDP-4-oxo-6-deoxy-D-glucose <=> dTDP-4-dehydro-beta-L-rhamnose (R06514, EC 5.1.3.13). Catalysed by dTDP-4-dehydrorhamnose 3,5-epimerase: rfbC (FJK98_18900).
(4) dTDP-4-dehydro-beta-L-rhamnose => dTDP-L-rhamnose. dTDP-L-rhamnose + NADP+ <=> dTDP-4-dehydro-beta-L-rhamnose + NADPH + H+ (R02777, EC 1.1.1.133). Catalysed by dTDP-4-dehydrorhamnose reductase: FJK98_12220, rfbD (FJK98_18915), FJK98_09970.

## Further reactions
  dTDP-3,4-dioxo-2,6-dideoxy-D-glucose => dTDP-4-oxo-2,6-dideoxy-D-allose. dTDP-3,4-dioxo-2,6-dideoxy-D-glucose + NADPH + H+ <=> dTDP-4-oxo-2,6-dideoxy-D-allose + NADP+ (R11051, EC 1.1.1.-). Catalysed by NDP-hexose C3-ketoreductase / dTDP-4-oxo-2-deoxy-alpha-D-pentos-2-ene 2,3-reductase: FJK98_02825.
  dTDP-4-oxo-2,6-dideoxy-D-glucose => dTDP-4-oxo-2,3,6-trideoxy-D-glucose. dTDP-4-oxo-2,6-dideoxy-D-glucose + Reduced ferredoxin + H+ <=> dTDP-4-oxo-2,3,6-trideoxy-D-glucose + H2O + Oxidized ferredoxin (R08930, EC 4.2.1.164). Catalysed by dTDP-4-dehydro-2,6-dideoxy-D-glucose 3-dehydratase: rfbH (FJK98_15555).
  dTDP-4-oxo-2-deoxy-alpha-D-pentos-2-ene => dTDP-4-oxo-2-deoxy-beta-L-xylose. dTDP-4-oxo-2-deoxy-alpha-D-pentos-2-ene + NADPH + H+ <=> dTDP-4-oxo-2-deoxy-beta-L-xylose + NADP+ (R11474, EC 1.1.1.-). Catalysed by NDP-hexose C3-ketoreductase / dTDP-4-oxo-2-deoxy-alpha-D-pentos-2-ene 2,3-reductase: FJK98_02825.
  dTDP-6-deoxy-beta-L-talose <=> dTDP-L-rhamnose (R10279, EC 5.1.3.25). Catalysed by dTDP-L-rhamnose 4-epimerase: FJK98_13325.

## Modules complete in this genome
  dTDP-L-Rha biosynthesis, Glc-1P => dTDP-L-Rha (M00793)
